L-kynurenine degradation in Paramormyrops kingsleyae

Class: Amino-acid degradation. Proteins placed by automatic annotation (unreviewed entries).

Sub-pathway: L-alanine and anthranilate from L-kynurenine
Step 1 of 1: kynureninase (EC 3.7.1.3). Genes: KYNU (A0A3B3SMV8)
  L-kynurenine + H2O = anthranilate + L-alanine + H(+) [RHEA:16813]
  3-hydroxy-L-kynurenine + H2O = 3-hydroxyanthranilate + L-alanine + H(+) [RHEA:25143]

Sub-pathway: kynurenate from L-kynurenine
Step 1 of 2: kynurenine--oxoglutarate transaminase (EC 2.6.1.7); cysteine-S-conjugate beta-lyase (EC 4.4.1.13); kynurenine--glyoxylate transaminase (EC 2.6.1.63). Genes: ENSPKIG00000012863.1 (A0A3B3SQH1)
  L-kynurenine + 2-oxoglutarate = kynurenate + L-glutamate + H2O [RHEA:65560]
  an S-substituted L-cysteine + H2O = a thiol + pyruvate + NH4(+) [RHEA:18121]
  L-kynurenine + glyoxylate = kynurenate + glycine + H2O [RHEA:65896]
  3-hydroxy-L-kynurenine + glyoxylate = xanthurenate + glycine + H2O [RHEA:65900]
